Dimethylallyl diphosphate biosynthesis in Alienimonas californiensis

Class: Isoprenoid biosynthesis. Proteins placed by automatic annotation (unreviewed entries).

Sub-pathway: dimethylallyl diphosphate from (2E)-4-hydroxy-3-methylbutenyl diphosphate
Step 1 of 1: 4-hydroxy-3-methylbut-2-enyl diphosphate reductase (EC 1.17.7.4). Genes: ispH_2 (CA12_35530, A0A517PDI6)
  isopentenyl diphosphate + 2 oxidized [2Fe-2S]-[ferredoxin] + H2O = (2E)-4-hydroxy-3-methylbut-2-enyl diphosphate + 2 reduced [2Fe-2S]-[ferredoxin] + 2 H(+) [RHEA:24488]
  dimethylallyl diphosphate + 2 oxidized [2Fe-2S]-[ferredoxin] + H2O = (2E)-4-hydroxy-3-methylbut-2-enyl diphosphate + 2 reduced [2Fe-2S]-[ferredoxin] + 2 H(+) [RHEA:24825]
